EMBL GEMs Mycobacterium genavense ATCC 51234: Tyrosine, Tryptophan, and Phenylalanine Metabolism
Organism: Mycobacterium genavense ATCC 51234
22 reactions and 18 genes.
The model file names no subsystems; reactions are grouped by the subsystem or pathway that their identifiers have in BiGG, VMH, KEGG or MetaCyc, so a group may be only a fragment of its pathway.

1. 3-deoxy-D-arabino-heptulosonate 7-phosphate synthetase, EC 2.5.1.54
   D-Erythrose 4-phosphate + H2O + Phosphoenolpyruvate → 2-Dehydro-3-deoxy-D-arabino-heptonate 7-phosphate + Phosphate  (cytosol)
   Genes: WP_025735382.1

2. 3-dehydroquinate synthase, EC 4.2.3.4
   2-Dehydro-3-deoxy-D-arabino-heptonate 7-phosphate → 3-Dehydroquinate + Phosphate  (cytosol)
   Genes: WP_025735920.1

3. 3-dehydroquinate dehydratase, irreversible, EC 4.2.1.10
   3-Dehydroquinate → 3-Dehydroshikimate + H2O  (cytosol)
   Genes: WP_025735919.1

4. Shikimate dehydrogenase, EC 1.1.1.282
   3-Dehydroshikimate + H+ + NADPH ⇌ NADP+ + Shikimate  (cytosol)
   Genes: WP_084298650.1

5. Shikimate kinase, EC 2.7.1.71
   ATP + Shikimate → ADP + H+ + Shikimate 5-phosphate  (cytosol)
   Genes: WP_025735921.1

6. 3-phosphoshikimate 1-carboxyvinyltransferase, EC 2.5.1.19
   Phosphoenolpyruvate + Shikimate 5-phosphate ⇌ 5-O-(1-Carboxyvinyl)-3-phosphoshikimate + Phosphate  (cytosol)
   Genes: WP_084298660.1

7. Chorismate synthase, EC 4.2.3.5
   5-O-(1-Carboxyvinyl)-3-phosphoshikimate → Chorismate + Phosphate  (cytosol)
   Genes: WP_025735922.1

8. Anthranilate synthase, EC 4.1.3.27
   Chorismate + L-Glutamine → Anthranilate + L-Glutamate + H+ + Pyruvate  (cytosol)
   Genes: WP_025736230.1 or WP_025737623.1

9. Anthranilate phosphoribosyltransferase, EC 2.4.2.18
   Anthranilate + 5-Phospho-alpha-D-ribose 1-diphosphate → Diphosphate + N-(5-Phospho-D-ribosyl)anthranilate  (cytosol)
   Genes: WP_036466801.1

10. Phosphoribosylanthranilate isomerase (irreversible), EC 5.3.1.24
   N-(5-Phospho-D-ribosyl)anthranilate → 1-(2-Carboxyphenylamino)-1-deoxy-D-ribulose 5-phosphate  (cytosol)
   Genes: WP_025737629.1

11. Indole-3-glycerol-phosphate synthase, EC 4.1.1.48
   1-(2-Carboxyphenylamino)-1-deoxy-D-ribulose 5-phosphate + H+ → C'-(3-Indolyl)-glycerol 3-phosphate + CO2 + H2O  (cytosol)
   Genes: WP_025737621.1

12. Tryptophan synthase (indoleglycerol phosphate), EC 4.2.1.20
   C'-(3-Indolyl)-glycerol 3-phosphate + L-Serine → Glyceraldehyde 3-phosphate + H2O + L-Tryptophan  (cytosol)
   Genes: WP_025737619.1 and WP_036468440.1

13. Tryptophan synthase (indoleglycerol phosphate), EC 4.2.1.20
   C'-(3-Indolyl)-glycerol 3-phosphate → Glyceraldehyde 3-phosphate + Indole  (cytosol)
   Genes: WP_025737619.1 and WP_036468440.1

14. Tryptophan synthase (indole), EC 4.2.1.20
   Indole + L-Serine → H2O + L-Tryptophan  (cytosol)
   Genes: WP_025737619.1 and WP_036468440.1

15. Phenylalanine transaminase, EC 2.6.1.9
   2-Oxoglutarate + L-Phenylalanine ⇌ L-Glutamate + Phenylpyruvate  (cytosol)
   Genes: WP_025735299.1

16. Tyrosine transaminase, EC 2.6.1.1, 2.6.1.5, 2.6.1.57
   2-Oxoglutarate + L-Tyrosine ⇌ 3-(4-Hydroxyphenyl)pyruvate + L-Glutamate  (cytosol)
   Genes: WP_025735299.1

17. Indolepyruvate ferredoxin oxidoreductase (phenylpyvurate)
   CoA + Phenylpyruvate + Ferredoxin (oxidized form 4:2) ⇌ CO2 + H+ + Phenylacetyl-CoA + Ferredoxin (reduced form 4:2)  (cytosol)

18. Indolepyruvate ferredoxin oxidoreductase
   CoA + Indolepyruvate + Ferredoxin (oxidized form 4:2) ⇌ CO2 + H+ + Ferredoxin (reduced form 4:2) + S-2-(indol-3-yl)acetyl-CoA  (cytosol)

19. Chorismate mutase, EC 5.4.99.5
   Chorismate → Prephenate  (cytosol)

20. Prephenate dehydrogenase, EC 1.3.1.12
   NAD+ + Prephenate → 3-(4-Hydroxyphenyl)pyruvate + CO2 + NADH  (cytosol)
   Genes: WP_025737758.1

21. Prephenate dehydratase, EC 4.2.1.91
   H+ + Prephenate → CO2 + H2O + Phenylpyruvate  (cytosol)
   Genes: WP_025737831.1

22. Indole 3 pyruvate decarboxylase, EC 4.1.1.74
   H+ + Indolepyruvate ⇌ CO2 + Indole 3 acetaldehyde  (cytosol)
   Genes: WP_025737984.1

Genes: WP_036466801.1, WP_025736230.1, WP_025737623.1, WP_025735922.1, WP_025735382.1, WP_025735920.1, WP_025735919.1, WP_025737621.1, WP_025737984.1, WP_025735299.1, WP_025737758.1, WP_025737831.1, WP_025737629.1, WP_084298660.1, WP_084298650.1, WP_025735921.1, WP_025737619.1, WP_036468440.1